2016505.3 (emmamglass/ProbioticsAndWomensHealth): genome-scale metabolic model of Parenemella sanctibonifatiensis
File 2016505.3.sbml in the GitHub repository emmamglass/ProbioticsAndWomensHealth.

The model has 1154 reactions, 1268 metabolites and 937 genes. Metabolites by compartment: cytosol 1219, extracellular 49.
The model file names no subsystems; reactions are grouped by the subsystem or pathway that their identifiers have in BiGG, VMH, KEGG or MetaCyc, so a group may be only a fragment of its pathway.

Subsystems (reactions, genes):
- Reactions with no subsystem: 97, 122
- Purine metabolism: 79, 91
- Pyrimidine metabolism: 65, 50
- Exchange and demand reactions: 50, 0
- Transport: 41, 0
- Fatty acid biosynthesis: 32, 14
- Glycine, serine and threonine metabolism: 29, 43
- Glycolysis / Gluconeogenesis: 27, 54
- Porphyrin and chlorophyll metabolism: 27, 36
- Arginine and proline metabolism: 23, 26
- Cysteine and methionine metabolism: 23, 25
- Metabolism of xenobiotics by cytochrome P450: 21, 5
- Amino sugar and nucleotide sugar metabolism: 21, 30
- Glycerophospholipid metabolism: 18, 14
- Valine, leucine and isoleucine biosynthesis: 17, 11
- Pentose phosphate pathway: 17, 36
- Phenylalanine, tyrosine and tryptophan biosynthesis: 17, 21
- Alanine, aspartate and glutamate metabolism: 17, 22
- Ubiquinone and other terpenoid-quinone biosynthesis: 16, 24
- Valine, leucine and isoleucine degradation: 16, 11
- Galactose metabolism: 16, 19
- One carbon pool by folate: 16, 15
- Starch and sucrose metabolism: 15, 26
- Pentose and glucuronate interconversions: 15, 16
- Nicotinate and nicotinamide metabolism: 14, 19
- Phenylalanine metabolism: 13, 21
- Biosynthesis of unsaturated fatty acids: 13, 10
- Fructose and mannose metabolism: 13, 20
- Folate biosynthesis: 13, 15
- Citrate cycle (TCA cycle): 13, 15
- Histidine metabolism: 13, 16
- Vitamin B6 metabolism: 12, 10
- Glyoxylate and dicarboxylate metabolism: 12, 30
- Terpenoid backbone biosynthesis: 12, 11
- Pyruvate metabolism: 11, 17
- Lysine biosynthesis: 11, 17
- Glycerolipid metabolism: 11, 20
- Pantothenate and CoA biosynthesis: 11, 12
- Drug metabolism - other enzymes: 9, 9
- Fatty acid elongation: 9, 6
- Tryptophan metabolism: 9, 11
- Riboflavin metabolism: 8, 10
- Fatty Acid Degradation: 8, 11
- Glutathione metabolism: 8, 11
- Methane metabolism: 7, 7
- Chlorocyclohexane and chlorobenzene degradation: 7, 4
- Inositol phosphate metabolism: 7, 23
- Propanoate metabolism: 7, 7
- Selenocompound metabolism: 7, 17
- Tyrosine metabolism: 7, 8
- Sphingolipid metabolism: 6, 16
- Limonene and pinene degradation: 6, 8
- Peptidoglycan biosynthesis: 6, 9
- Glucosinolate biosynthesis: 6, 1
- Drug metabolism - cytochrome P450: 5, 5
- Streptomycin biosynthesis: 5, 19
- Biotin metabolism: 5, 6
- Chloroalkane and chloroalkene degradation: 5, 7
- Toluene degradation: 4, 3
- Ascorbate and aldarate metabolism: 4, 5
- Benzoate degradation: 4, 8
- Nitrogen metabolism: 4, 6
- Sulfur metabolism: 4, 8
- Butirosin and neomycin biosynthesis: 4, 3
- D-Glutamine and D-glutamate metabolism: 4, 5
- beta-Alanine metabolism: 4, 5
- Thiamine metabolism: 4, 5
- Fluorobenzoate degradation: 3, 3
- Biosynthesis of ansamycins: 3, 6
- phytyl diphosphate biosynthesis: 3, 1
- Cyanoamino acid metabolism: 3, 6
- Taurine and hypotaurine metabolism: 3, 5
- Primary bile acid biosynthesis: 3, 1
- Carbon fixation in photosynthetic organisms: 3, 6
- alpha-Linolenic acid metabolism: 3, 1
- fatty acid beta-oxidation II (peroxisome): 3, 3
- Aminobenzoate degradation: 3, 6
- Lipoic acid metabolism: 3, 2
- Lipopolysaccharide biosynthesis: 3, 3
- staphyloxanthin biosynthesis: 3, 1
- Phenylpropanoid biosynthesis: 2, 4
- molybdenum cofactor biosynthesis: 2, 6
- Styrene degradation: 2, 5
- Caprolactam degradation: 2, 2
- Geraniol degradation: 2, 1
- Aminoacyl-tRNA biosynthesis: 2, 3
- Naphthalene degradation: 2, 3
- D-Alanine metabolism: 2, 5
- Arachidonic acid metabolism: 2, 1
- Carotenoid biosynthesis: 2, 1
- L-idonate degradation: 1, 1
- N-Glycan biosynthesis: 1, 5
- Ether lipid metabolism: 1, 2
- Steroid hormone biosynthesis: 1, 3
- superpathway of cytosolic glycolysis (plants), pyruvate dehydrogenase and TCA cycle: 1, 7
- lactose degradation II: 1, 3
- enterobacterial common antigen biosynthesis: 1, 2
- pyruvate fermentation to acetate and lactate I: 1, 11
- C5-Branched dibasic acid metabolism: 1, 2
- glycerol degradation V: 1, 3
- Biosynthesis of type II polyketide backbone: 1, 1
- Phosphonate and phosphinate metabolism: 1, 1
- Steroid degradation: 1, 2
- Penicillin and cephalosporin biosynthesis: 1, 2
- Glycosphingolipid biosynthesis - ganglio series: 1, 1
- Retinol metabolism: 1, 4
- beta-alanine biosynthesis II: 1, 1
- methanol oxidation to carbon dioxide: 1, 2
- 4-hydroxyphenylacetate degradation: 1, 1
- gallate degradation II: 1, 1
- cyanate degradation: 1, 2
- Carbon fixation pathways in prokaryotes: 1, 1
- Novobiocin biosynthesis: 1, 1
- unsaturated, even numbered fatty acid beta-oxidation: 1, 1
- superpathway of seleno-compound metabolism: 1, 1
- Biosynthesis of type II polyketide products: 1, 1
- Lysine degradation: 1, 1
- citrate lyase activation: 1, 1
- rebeccamycin biosynthesis: 1, 1
- type IV lipoteichoic acid biosynthesis (S. pneumoniae): 1, 0
- L-methionine biosynthesis IV (archaea): 1, 0
- L-lysine biosynthesis I: 1, 0
- iron reduction and absorption: 1, 0
- nitrate reduction I (denitrification): 1, 0
- nitrogen fixation I (ferredoxin): 1, 0

Biomass reaction Biomass Reaction: 0.4 Protein biosynthesis + 0.15 RNA transcription + 0.05 DNA replication + 0.05 Lipid + 0.2 Cofactor Pool + 20 H2O + 20 ATP => Biomass + 20 ADP + 20 Phosphate